One subsystem of Gut microbiome atlas model msp_1568, a genome-scale metabolic model of unclassified Prevotella (metagenomic species pangenome msp_1568): 3 reactions.
The model file names no subsystems; reactions are grouped by the subsystem or pathway that their identifiers have in BiGG, VMH, KEGG or MetaCyc, so a group may be only a fragment of its pathway.

1. 5-Dehydro-4-deoxy-D-glucarate tartronate-semialdehyde-lyase, EC 4.1.2.20
   5-Dehydro-4-deoxy-D-glucarate <-> Pyruvate + Tartronate semialdehyde  (cytosol)

2. rxn02346, EC 4.1.2.20
   Pyruvate + Tartronate semialdehyde <-> 2-Dehydro-3-deoxy-D-glucarate  (cytosol)

3. rxn07489, EC 3.1.3.-
   H2O + L-Galactose 1-phosphate -> Phosphate + H+ + L-Galactose  (cytosol)

Subsystem: Ascorbate and aldarate metabolism